Transport, extracellular in Clostridium sartagoforme AAU1 (part 1 of 2)
Subsystem of AGORA2 Clostridium sartagoforme AAU1, a genome-scale metabolic model of Clostridium sartagoforme AAU1, version 2.01. It holds 148 reactions and 180 genes.

reaction | equation | compartment | EC | gene rule | PMID
1,2 diacylglycerol transport (extracellular to cytoplasm, n-C18:0) | 1,2-Diacyl-sn-glycerol (dioctadecanoyl, n-C18:0) [extracellular space] -> 1,2-Diacyl-sn-glycerol (dioctadecanoyl, n-C18:0) [cytosol] | several | - | - | -
meso-2,6-Diaminoheptanedioate transport via proton symport, reversible | meso-2,6-Diaminoheptanedioate [extracellular space] + H+ [extracellular space] <-> meso-2,6-Diaminoheptanedioate [cytosol] + H+ [cytosol] | several | - | - | -
3-Methyl-2-oxopentanoate transport via proton symport reversible | 3-methyl-2-oxopentanoate [extracellular space] + H+ [extracellular space] <-> 3-methyl-2-oxopentanoate [cytosol] + H+ [cytosol] | several | - | - | -
Acetaldehyde Reversible Transport | Acetaldehyde [extracellular space] <-> Acetaldehyde [cytosol] | several | - | - | -
N-Acetyl-D-glucosamine transport via PEP:Pyr PTS | N-acetyl-D-glucosamine [extracellular space] + Phosphoenolpyruvate [cytosol] -> N-acetyl-D-glucosamine 6-phosphate(2-) [cytosol] + Pyruvate [cytosol] | several | 2.7.1.69 | (g.31085.CDS.2012 or g.31085.CDS.2990) and (g.31085.CDS.2990 or g.31085.CDS.2012) and g.31085.CDS.124 and g.31085.CDS.545 | -
acetate transporter | Acetate [extracellular space] <-> Acetate [cytosol] | several | - | - | -
Adenosylcobalamin transport via ABC system | Adenosylcobalamin [extracellular space] + ATP [cytosol] + H2O [cytosol] -> Adenosylcobalamin [cytosol] + ADP [cytosol] + H+ [cytosol] + phosphate [cytosol] | several | - | 1202534.3.515_54.peg or 1202534.3.516_56.peg or 1202534.3.517_55.peg | -
L-alanyl-L-aspartate transport via ABC system | L-alanyl-L-aspartate [extracellular space] + ATP [cytosol] + H2O [cytosol] -> ADP [cytosol] + L-alanyl-L-aspartate [cytosol] + H+ [cytosol] + phosphate [cytosol] | several | - | (g.31085.CDS.1367 or g.31085.CDS.2316 or g.31085.CDS.3578) or (g.31085.CDS.2584 or g.31085.CDS.1360) or (g.31085.CDS.1499 or g.31085.CDS.2731 or g.31085.CDS.3103) or (g.31085.CDS.2917 or g.31085.CDS.1173 or g.31085.CDS.2657 or g.31085.CDS.2126) | -
L-alanyl-L-glutamine transport via ABC system | L-alanyl-L-glutamine [extracellular space] + ATP [cytosol] + H2O [cytosol] -> ADP [cytosol] + L-alanyl-L-glutamine [cytosol] + H+ [cytosol] + phosphate [cytosol] | several | - | (g.31085.CDS.1367 or g.31085.CDS.3578 or g.31085.CDS.2316) or (g.31085.CDS.2584 or g.31085.CDS.1360) or (g.31085.CDS.2731 or g.31085.CDS.1499 or g.31085.CDS.3103) or (g.31085.CDS.2917 or g.31085.CDS.2657 or g.31085.CDS.1173 or g.31085.CDS.2126) | -
L-alanyl-L-glutamate transport via ABC system | L-alanyl-L-glutamate [extracellular space] + ATP [cytosol] + H2O [cytosol] -> ADP [cytosol] + L-alanyl-L-glutamate [cytosol] + H+ [cytosol] + phosphate [cytosol] | several | - | (g.31085.CDS.2316 or g.31085.CDS.3578 or g.31085.CDS.1367) or (g.31085.CDS.2584 or g.31085.CDS.1360) or (g.31085.CDS.3103 or g.31085.CDS.1499 or g.31085.CDS.2731) or (g.31085.CDS.1173 or g.31085.CDS.2657 or g.31085.CDS.2126 or g.31085.CDS.2917) | -
L-alanylglycine transport via ABC system | L-alanylglycine [extracellular space] + ATP [cytosol] + H2O [cytosol] -> ADP [cytosol] + L-alanylglycine [cytosol] + H+ [cytosol] + phosphate [cytosol] | several | - | (g.31085.CDS.2316 or g.31085.CDS.3578 or g.31085.CDS.1367) or (g.31085.CDS.2584 or g.31085.CDS.1360) or (g.31085.CDS.3103 or g.31085.CDS.2731 or g.31085.CDS.1499) or (g.31085.CDS.2917 or g.31085.CDS.2657 or g.31085.CDS.1173 or g.31085.CDS.2126) | -
L-alanyl-L-histidine transport via ABC system | L-alanyl-L-histidine [extracellular space] + ATP [cytosol] + H2O [cytosol] -> ADP [cytosol] + L-alanyl-L-histidine [cytosol] + H+ [cytosol] + phosphate [cytosol] | several | - | (g.31085.CDS.3578 or g.31085.CDS.2316 or g.31085.CDS.1367) or (g.31085.CDS.1360 or g.31085.CDS.2584) or (g.31085.CDS.2731 or g.31085.CDS.1499 or g.31085.CDS.3103) or (g.31085.CDS.2917 or g.31085.CDS.2126 or g.31085.CDS.2657 or g.31085.CDS.1173) | -
L-alanyl-L-leucine transport via ABC system | L-alanyl-L-leucine [extracellular space] + ATP [cytosol] + H2O [cytosol] -> ADP [cytosol] + L-alanyl-L-leucine [cytosol] + H+ [cytosol] + phosphate [cytosol] | several | - | (g.31085.CDS.2316 or g.31085.CDS.3578 or g.31085.CDS.1367) or (g.31085.CDS.1360 or g.31085.CDS.2584) or (g.31085.CDS.3103 or g.31085.CDS.2731 or g.31085.CDS.1499) or (g.31085.CDS.2126 or g.31085.CDS.1173 or g.31085.CDS.2657 or g.31085.CDS.2917) | -
L-alanyl-L-threonine transport via ABC system | L-alanyl-L-threonine [extracellular space] + ATP [cytosol] + H2O [cytosol] -> ADP [cytosol] + L-alanyl-L-threonine [cytosol] + H+ [cytosol] + phosphate [cytosol] | several | - | (g.31085.CDS.1367 or g.31085.CDS.3578 or g.31085.CDS.2316) or (g.31085.CDS.1360 or g.31085.CDS.2584) or (g.31085.CDS.3103 or g.31085.CDS.1499 or g.31085.CDS.2731) or (g.31085.CDS.2917 or g.31085.CDS.1173 or g.31085.CDS.2657 or g.31085.CDS.2126) | -
L-Alanine Reversible Transport via Proton Symport | L-alanine [extracellular space] + H+ [extracellular space] <-> L-alanine [cytosol] + H+ [cytosol] | several | - | - | -
arbutin transport via PEP:Pyr PTS | Arbutin [extracellular space] + Phosphoenolpyruvate [cytosol] -> Arbutin 6-phosphate [cytosol] + Pyruvate [cytosol] | several | - | (g.31085.CDS.272 or g.31085.CDS.1718) and (g.31085.CDS.272 or g.31085.CDS.1718) and g.31085.CDS.124 and (g.31085.CDS.1718 or g.31085.CDS.272) and g.31085.CDS.545 | -
L-arabinose transport via ABC system | L-arabinose [extracellular space] + ATP [cytosol] + H2O [cytosol] -> ADP [cytosol] + L-arabinose [cytosol] + H+ [cytosol] + phosphate [cytosol] | several | 3.6.3.17 | unknown genes and g.31085.CDS.677) or g.31085.CDS.2054 or (g.31085.CDS.2764 and unknown genes | -
arsenite transport via diffusion | arsenite [extracellular space] <-> arsenite [cytosol] | several | - | g.31085.CDS.2597 | -
Arsenate transport via permease | arsenate [extracellular space] <-> arsenate [cytosol] | several | - | g.31085.CDS.2597 | -
Biotin transport via ABC system | ATP [cytosol] + Biotin [extracellular space] + H2O [cytosol] -> ADP [cytosol] + Biotin [cytosol] + H+ [cytosol] + phosphate [cytosol] | several | - | 1202534.3.1696_16.peg | -
Butyrate Transport via Proton Symport, Reversible | Butyrate [extracellular space] + H+ [extracellular space] <-> Butyrate [cytosol] + H+ [cytosol] | several | - | - | -
Calcium transport via proton antiport, irreversible | calcium(2+) [extracellular space] + H+ [cytosol] -> calcium(2+) [cytosol] + H+ [extracellular space] | several | - | - | -
Cob(1)alamin transport via ABC system | ATP [cytosol] + Cob(I)alamin [extracellular space] + H2O [cytosol] -> ADP [cytosol] + Cob(I)alamin [cytosol] + H+ [cytosol] + phosphate [cytosol] | several | 3.6.3.33 | g.31085.CDS.378 and unknown gene and g.31085.CDS.316 and g.31085.CDS.511 | -
Cob(II)alamin transport via ABC system | ATP [cytosol] + Cob(II)alamin [extracellular space] + H2O [cytosol] -> ADP [cytosol] + Cob(II)alamin [cytosol] + H+ [cytosol] + phosphate [cytosol] | several | - | g.31085.CDS.378 and g.31085.CDS.316 and g.31085.CDS.511 | -
cadmium transport out via ABC system | ATP [cytosol] + Cadmium [cytosol] + H2O [cytosol] -> ADP [cytosol] + Cadmium [extracellular space] + H+ [cytosol] + phosphate [cytosol] | several | 3.6.3.3, 3.6.3.46 | g.31085.CDS.1174 or g.31085.CDS.1037 | -
cellobiose transport via PEPPyr PTS | cellobiose [extracellular space] + Phosphoenolpyruvate [cytosol] -> 6-Phospho-beta-D-glucosyl-(1,4)-D-glucose [cytosol] + Pyruvate [cytosol] | several | - | ((g.31085.CDS.3922 or g.31085.CDS.361 or g.31085.CDS.2500 or g.31085.CDS.1159 or g.31085.CDS.240 or g.31085.CDS.1636) and (g.31085.CDS.1949 or g.31085.CDS.2263 or g.31085.CDS.507 or g.31085.CDS.1976 or g.31085.CDS.937)) or (g.31085.CDS.1990 or g.31085.CDS.2388 or g.31085.CDS.1373 or g.31085.CDS.473) | -
L-cysteinylglycine transport via ABC system | ATP [cytosol] + L-cysteinylglycine [extracellular space] + H2O [cytosol] -> ADP [cytosol] + L-cysteinylglycine [cytosol] + H+ [cytosol] + phosphate [cytosol] | several | - | (g.31085.CDS.1367 or g.31085.CDS.3578 or g.31085.CDS.2316) or (g.31085.CDS.1360 or g.31085.CDS.2584) or (g.31085.CDS.2731 or g.31085.CDS.1499 or g.31085.CDS.3103) or (g.31085.CDS.2126 or g.31085.CDS.2657 or g.31085.CDS.1173 or g.31085.CDS.2917) | -
choline transport via proton symport, reversible | Choline [extracellular space] + H+ [extracellular space] <-> Choline [cytosol] + H+ [cytosol] | several | - | - | -
CO2 Transporter via Diffusion | CO2 [extracellular space] <-> CO2 [cytosol] | several | - | - | -
cobalt transport in/out via permease (no H+) | Co2+ [cytosol] <-> Co2+ [extracellular space] | several | - | g.31085.CDS.249 or g.31085.CDS.746 | -
chromate transport out via proton antiport | chromate [cytosol] + H+ [extracellular space] <-> chromate [extracellular space] + H+ [cytosol] | several | - | g.31085.CDS.295 or g.31085.CDS.193 | -
Gemcitabine (2,2-difluorodeoxycytidine) Purine nucleoside ABC transporter | ATP [cytosol] + Gemcitabine [extracellular space] + H2O [cytosol] -> ADP [cytosol] + Gemcitabine [cytosol] + H+ [cytosol] + phosphate [cytosol] | several | - | - | -
2,2-Difluorodeoxyuridine export | 2,2-Difluorodeoxyuridine [cytosol] -> 2,2-Difluorodeoxyuridine [extracellular space] | several | - | - | -
Deoxyribose transport via ABC system | ATP [cytosol] + 2-deoxy-D-ribose [extracellular space] + H2O [cytosol] -> ADP [cytosol] + 2-deoxy-D-ribose [cytosol] + H+ [cytosol] + phosphate [cytosol] | several | - | unknown genes and g.31085.CDS.1148 and g.31085.CDS.1007 | -
Ethanolamine transport in via proton symport | Ethanolamine [extracellular space] + H+ [extracellular space] -> Ethanolamine [cytosol] + H+ [cytosol] | several | - | g.31085.CDS.3343 | -
ethanol reversible transport via proton symport | Ethanol [extracellular space] + H+ [extracellular space] <-> Ethanol [cytosol] + H+ [cytosol] | several | - | - | -
iron (II) transport via ABC system | ATP [cytosol] + Fe2+ [extracellular space] + H2O [cytosol] -> ADP [cytosol] + Fe2+ [cytosol] + H+ [cytosol] + phosphate [cytosol] | several | - | g.31085.CDS.2284 | -
iron (III) transport via ABC system | ATP [cytosol] + Fe3+ [extracellular space] + H2O [cytosol] -> ADP [cytosol] + Fe3+ [cytosol] + H+ [cytosol] + phosphate [cytosol] | several | 3.6.3.30 | - | -
Ferrichrome transport via ABC module | ATP [cytosol] + Ferrichrome [extracellular space] + H2O [cytosol] -> ADP [cytosol] + Ferrichrome [cytosol] + H+ [cytosol] + phosphate [cytosol] | several | - | g.31085.CDS.26 and unknown genes | -
Folate Transport by ABCa11 | ATP [cytosol] + Folate [cytosol] + H2O [cytosol] -> ADP [cytosol] + Folate [extracellular space] + H+ [cytosol] + phosphate [cytosol] | several | - | 1202534.3.367_26.peg or 1202534.3.368_27.peg or 1202534.3.369_27.peg | -
formate transport via diffusion | Formate [extracellular space] <-> Formate [cytosol] | several | - | - | -
D-fructose transport via PEP:Pyr PTS | D-Fructose [extracellular space] + Phosphoenolpyruvate [cytosol] -> D-Fructose 1-phosphate [cytosol] + Pyruvate [cytosol] | several | - | g.31085.CDS.545 and (g.31085.CDS.3090 or g.31085.CDS.2201) and g.31085.CDS.124 and (g.31085.CDS.1559 or g.31085.CDS.2201 or g.31085.CDS.3553) and (g.31085.CDS.1997 or g.31085.CDS.2201 or g.31085.CDS.3161) | -
Galactitol transport via PEP:Pyr PTS | galactitol [extracellular space] + Phosphoenolpyruvate [cytosol] -> Galactitol 1-phosphate [cytosol] + Pyruvate [cytosol] | several | - | (g.31085.CDS.2237 or g.31085.CDS.187) and g.31085.CDS.3649 and g.31085.CDS.545 and g.31085.CDS.3520 and g.31085.CDS.124 | -
D-galactose transport via ABC system | ATP [cytosol] + D-Galactose [extracellular space] + H2O [cytosol] -> ADP [cytosol] + D-Galactose [cytosol] + H+ [cytosol] + phosphate [cytosol] | several | 3.6.3.17 | (g.31085.CDS.3398 or g.31085.CDS.3765 or g.31085.CDS.491 or g.31085.CDS.3190 or g.31085.CDS.500 or g.31085.CDS.3210 or g.31085.CDS.3352 or g.31085.CDS.3923) and g.31085.CDS.86 and g.31085.CDS.191 | -
Galactose Transport (Uniport) | D-Galactose [extracellular space] <-> D-Galactose [cytosol] | several | - | - | -
D-glucosamine transport via PEP:Pyr PTS | D-Glucosamine [extracellular space] + Phosphoenolpyruvate [cytosol] -> D-Glucosamine 6-phosphate [cytosol] + Pyruvate [cytosol] | several | - | g.31085.CDS.124 and g.31085.CDS.545 | -
Glycoaldehydye reversible transport | glycolaldehyde [extracellular space] <-> glycolaldehyde [cytosol] | several | - | - | -
D-glucose transport via ABC system | ATP [cytosol] + D-glucose [extracellular space] + H2O [cytosol] -> ADP [cytosol] + D-glucose [cytosol] + H+ [cytosol] + phosphate [cytosol] | several | 3.6.3.17 | unknown genes and g.31085.CDS.677) or g.31085.CDS.2054 | -
D-glucose transport via PEP:Pyr PTS | D-glucose [extracellular space] + Phosphoenolpyruvate [cytosol] -> D-Glucose 6-phosphate [cytosol] + Pyruvate [cytosol] | several | - | ((g.31085.CDS.2732 or g.31085.CDS.120 or g.31085.CDS.3736) and (g.31085.CDS.2732 or g.31085.CDS.120 or g.31085.CDS.3736) and (g.31085.CDS.2884 or g.31085.CDS.3736 or g.31085.CDS.120 or g.31085.CDS.2732)) or (g.31085.CDS.124 and (g.31085.CDS.3736 or g.31085.CDS.2732 or g.31085.CDS.120) and g.31085.CDS.545 and (g.31085.CDS.120 or g.31085.CDS.2732 or g.31085.CDS.3736) and (g.31085.CDS.2884 or g.31085.CDS.3736 or g.31085.CDS.2732 or g.31085.CDS.120)) or ((g.31085.CDS.1831 or g.31085.CDS.3854 or g.31085.CDS.2308 or g.31085.CDS.1506 or g.31085.CDS.3362 or g.31085.CDS.1291) and (g.31085.CDS.2308 or g.31085.CDS.3854 or g.31085.CDS.1831 or g.31085.CDS.1291 or g.31085.CDS.3362 or g.31085.CDS.1506)) | -
L-glutamate transport via proton symport, reversible | L-glutamate [extracellular space] + H+ [extracellular space] <-> L-glutamate [cytosol] + H+ [cytosol] | several | - | g.31085.CDS.979 | -
Glycyl-L-asparagine transport via ABC system | ATP [cytosol] + Glycyl-L-asparagine [extracellular space] + H2O [cytosol] -> ADP [cytosol] + Glycyl-L-asparagine [cytosol] + H+ [cytosol] + phosphate [cytosol] | several | - | (g.31085.CDS.1367 or g.31085.CDS.2316 or g.31085.CDS.3578) or (g.31085.CDS.1360 or g.31085.CDS.2584) or (g.31085.CDS.1499 or g.31085.CDS.2731 or g.31085.CDS.3103) or (g.31085.CDS.1173 or g.31085.CDS.2657 or g.31085.CDS.2126 or g.31085.CDS.2917) | -
Glycyl-L-aspartate transport via ABC system | ATP [cytosol] + Glycyl-L-aspartate [extracellular space] + H2O [cytosol] -> ADP [cytosol] + Glycyl-L-aspartate [cytosol] + H+ [cytosol] + phosphate [cytosol] | several | - | (g.31085.CDS.1367 or g.31085.CDS.2316 or g.31085.CDS.3578) or (g.31085.CDS.1360 or g.31085.CDS.2584) or (g.31085.CDS.3103 or g.31085.CDS.1499 or g.31085.CDS.2731) or (g.31085.CDS.2126 or g.31085.CDS.2657 or g.31085.CDS.1173 or g.31085.CDS.2917) | -
Glycine betaine transport via ABC system | ATP [cytosol] + glycine betaine [extracellular space] + H2O [cytosol] -> ADP [cytosol] + glycine betaine [cytosol] + H+ [cytosol] + phosphate [cytosol] | several | - | g.31085.CDS.42 | -
Gly-Cys ABC transporter | ATP [cytosol] + Gly-Cys [extracellular space] + H2O [cytosol] -> ADP [cytosol] + Gly-Cys [cytosol] + H+ [cytosol] + phosphate [cytosol] | several | - | (g.31085.CDS.1367 or g.31085.CDS.3578 or g.31085.CDS.2316) or (g.31085.CDS.2584 or g.31085.CDS.1360) or (g.31085.CDS.2731 or g.31085.CDS.1499 or g.31085.CDS.3103) or (g.31085.CDS.1173 or g.31085.CDS.2657 or g.31085.CDS.2126 or g.31085.CDS.2917) | -
Glycerol Transport via Channel | Glycerol [cytosol] <-> Glycerol [extracellular space] | several | - | g.31085.CDS.419 | -
Glycyl-L-glutamine transport via ABC system | ATP [cytosol] + Glycyl-L-glutamine [extracellular space] + H2O [cytosol] -> ADP [cytosol] + Glycyl-L-glutamine [cytosol] + H+ [cytosol] + phosphate [cytosol] | several | - | (g.31085.CDS.2316 or g.31085.CDS.3578 or g.31085.CDS.1367) or (g.31085.CDS.1360 or g.31085.CDS.2584) or (g.31085.CDS.1499 or g.31085.CDS.2731 or g.31085.CDS.3103) or (g.31085.CDS.2126 or g.31085.CDS.2657 or g.31085.CDS.1173 or g.31085.CDS.2917) | -
Glycyl-L-glutamate transport via ABC system | ATP [cytosol] + Glycyl-L-glutamate [extracellular space] + H2O [cytosol] -> ADP [cytosol] + Glycyl-L-glutamate [cytosol] + H+ [cytosol] + phosphate [cytosol] | several | - | (g.31085.CDS.3578 or g.31085.CDS.2316 or g.31085.CDS.1367) or (g.31085.CDS.1360 or g.31085.CDS.2584) or (g.31085.CDS.3103 or g.31085.CDS.1499 or g.31085.CDS.2731) or (g.31085.CDS.2917 or g.31085.CDS.1173 or g.31085.CDS.2657 or g.31085.CDS.2126) | -
Transport of Glycylleucine by the Apical Pept1 Amino Acid Transporters | Glycylleucine [extracellular space] + H+ [extracellular space] -> Glycylleucine [cytosol] + H+ [cytosol] | several | - | (g.31085.CDS.2316 or g.31085.CDS.3578 or g.31085.CDS.1367) or (g.31085.CDS.1360 or g.31085.CDS.2584) or (g.31085.CDS.2731 or g.31085.CDS.1499 or g.31085.CDS.3103) or (g.31085.CDS.2126 or g.31085.CDS.2657 or g.31085.CDS.1173 or g.31085.CDS.2917) | -
Glycyl-L-methionine transport via ABC system | ATP [cytosol] + Glycyl-L-methionine [extracellular space] + H2O [cytosol] -> ADP [cytosol] + Glycyl-L-methionine [cytosol] + H+ [cytosol] + phosphate [cytosol] | several | - | (g.31085.CDS.1367 or g.31085.CDS.2316 or g.31085.CDS.3578) or (g.31085.CDS.1360 or g.31085.CDS.2584) or (g.31085.CDS.1499 or g.31085.CDS.2731 or g.31085.CDS.3103) or (g.31085.CDS.2917 or g.31085.CDS.1173 or g.31085.CDS.2657 or g.31085.CDS.2126) | -
Glycyl-L-phenylalanine transport via ABC system | ATP [cytosol] + Glycylphenylalanine [extracellular space] + H2O [cytosol] -> ADP [cytosol] + Glycylphenylalanine [cytosol] + H+ [cytosol] + phosphate [cytosol] | several | - | (g.31085.CDS.1367 or g.31085.CDS.3578 or g.31085.CDS.2316) or (g.31085.CDS.2584 or g.31085.CDS.1360) or (g.31085.CDS.2731 or g.31085.CDS.1499 or g.31085.CDS.3103) or (g.31085.CDS.2917 or g.31085.CDS.1173 or g.31085.CDS.2657 or g.31085.CDS.2126) | -
Glycyl-L-proline transport via ABC system | ATP [cytosol] + Glycylproline [extracellular space] + H2O [cytosol] -> ADP [cytosol] + Glycylproline [cytosol] + H+ [cytosol] + phosphate [cytosol] | several | - | (g.31085.CDS.1367 or g.31085.CDS.2316 or g.31085.CDS.3578) or (g.31085.CDS.1360 or g.31085.CDS.2584) or (g.31085.CDS.2731 or g.31085.CDS.1499 or g.31085.CDS.3103) or (g.31085.CDS.2126 or g.31085.CDS.1173 or g.31085.CDS.2657 or g.31085.CDS.2917) | -
Glycyl-L-tyrosine transport via ABC system | ATP [cytosol] + Glycyl-L-tyrosine [extracellular space] + H2O [cytosol] -> ADP [cytosol] + Glycyl-L-tyrosine [cytosol] + H+ [cytosol] + phosphate [cytosol] | several | - | (g.31085.CDS.1367 or g.31085.CDS.3578 or g.31085.CDS.2316) or (g.31085.CDS.2584 or g.31085.CDS.1360) or (g.31085.CDS.1499 or g.31085.CDS.2731 or g.31085.CDS.3103) or (g.31085.CDS.2917 or g.31085.CDS.2126 or g.31085.CDS.1173 or g.31085.CDS.2657) | -
guanine transport in via proton symport | Guanine [extracellular space] + H+ [extracellular space] -> Guanine [cytosol] + H+ [cytosol] | several | - | - | -
H2O Transport via Diffusion | H2O [extracellular space] <-> H2O [cytosol] | several | - | - | -
hydrogen transport | Hydrogen [cytosol] <-> Hydrogen [extracellular space] | several | - | - | -
Heme transport via ABC system | ATP [cytosol] + H2O [cytosol] + Protoheme [extracellular space] -> ADP [cytosol] + H+ [cytosol] + Protoheme [cytosol] + phosphate [cytosol] | several | 3.6.3.41 | - | -
Mercury (Hg+2) ABC transporter | ATP [cytosol] + H2O [cytosol] + Hg2+ [cytosol] -> ADP [cytosol] + H+ [cytosol] + Hg2+ [extracellular space] + phosphate [cytosol] | several | - | g.31085.CDS.1037 or g.31085.CDS.1174 | -